Folate metabolism in Parvibacter caecicola NM48 B13
Subsystem of AGORA2 Parvibacter caecicola NM48 B13, a genome-scale metabolic model of Parvibacter caecicola NM48 B13, version 2.01. It holds 17 reactions and 9 genes.
Reactions are grouped by the subsystem they have in other AGORA2 strains.

- meso-2,6-Diaminoheptanedioate + H2O + NADP+ <=> H+ + L-2-Amino-6-oxopimelate + NADPH + Ammonium in the cytoplasm. Meso-diaminopimelate D-dehydrogenase (EC 1.4.1.16), encoded by Parvibacter_caecicola_NM48_B13__.RAST.CDS.1777.
- 2-Amino-4-hydroxy-6-hydroxymethyl-7,8-dihydropteridine + 4-Aminobenzoate => Dihydropteroate + H2O in the cytoplasm. dihydropteroate synthase (EC 2.5.1.15), encoded by Parvibacter_caecicola_NM48_B13__.RAST.CDS.1129.
- ATP + Dihydropteroate + L-glutamate => ADP + 7,8-Dihydrofolate + H+ + phosphate in the cytoplasm. dihydrofolate synthase (EC 6.3.2.12), encoded by Parvibacter_caecicola_NM48_B13__.RAST.CDS.1200 and Parvibacter_caecicola_NM48_B13__.RAST.CDS.1200.
- 2-Amino-4-hydroxy-6-hydroxymethyl-7,8-dihydropteridine diphosphate + 4-Aminobenzoate => Dihydropteroate + Diphosphate in the cytoplasm. dihydropteroate synthase (EC 2.5.1.15), encoded by Parvibacter_caecicola_NM48_B13__.RAST.CDS.1129.
- 2 NAD+ + 5,6,7,8-Tetrahydrofolate <=> Folate + H+ + 2 NADH in the cytoplasm. tetrahydrofolate NAD oxidoreductase (EC 1.5.1.3), no gene assigned.
- 5-Formiminotetrahydrofolate + 2 H+ <=> 5,10-Methenyltetrahydrofolate + Ammonium in the cytoplasm. Formiminotetrahydrofolate Cyclodeaminase (Ec 4.3.1.4) (EC 3.2.1.18), encoded by Parvibacter_caecicola_NM48_B13__.RAST.CDS.1874.
- H2O + 5,10-Methenyltetrahydrofolate <=> 10-Formyltetrahydrofolate + H+ in the cytoplasm. Methenyltetrahydrofolate Cyclohydrolase (EC 3.5.4.9), encoded by Parvibacter_caecicola_NM48_B13__.RAST.CDS.1246 or (Parvibacter_caecicola_NM48_B13__.RAST.CDS.1873 and Parvibacter_caecicola_NM48_B13__.RAST.CDS.1873).
- 10-Formyltetrahydrofolate + ATP + 4 L-glutamate => 10-formyltetrahydrofolate-[Glu](5) + ADP + 3 H2O + H+ + phosphate in the cytoplasm. Folylpolyglutamate Synthetase (10Fthf) (EC 6.3.2.17), encoded by Parvibacter_caecicola_NM48_B13__.RAST.CDS.1200 and Parvibacter_caecicola_NM48_B13__.RAST.CDS.1200.
- 5,10-Methylenetetrahydrofolate + NADP+ <=> 5,10-Methenyltetrahydrofolate + NADPH in the cytoplasm. Methylenetetrahydrofolate Dehydrogenase (NADP) (EC 1.5.1.5), encoded by Parvibacter_caecicola_NM48_B13__.RAST.CDS.1873 and Parvibacter_caecicola_NM48_B13__.RAST.CDS.1873.
- ATP + L-glutamate + 5,6,7,8-Tetrahydrofolate => ADP + H+ + phosphate + Tetrahydrofolyl-[Glu](2) in the cytoplasm. TetrahydrofolateL-glutamate gamma-ligase (ADP-forming) (EC 6.3.2.17), encoded by Parvibacter_caecicola_NM48_B13__.RAST.CDS.1200 and Parvibacter_caecicola_NM48_B13__.RAST.CDS.1200.
- 5-formyltetrahydrofolate(2-) + ATP => ADP + 5,10-Methenyltetrahydrofolate + phosphate in the cytoplasm. 5-Formethyltetrahydrofolate Cyclo-Ligase (EC 6.3.3.2), encoded by Parvibacter_caecicola_NM48_B13__.RAST.CDS.1031.
- 5-Methyltetrahydrofolate + NADP+ <=> 2 H+ + 5,10-Methylenetetrahydrofolate + NADPH in the cytoplasm. methylenetetrahydrofolate reductase NADPH2 (EC 1.5.1.20), encoded by Parvibacter_caecicola_NM48_B13__.RAST.CDS.972.
- GTP + H2O => Formamidopyrimidine nucleoside triphosphate in the cytoplasm. GTP 7, 8-8, 9-Dihydrolase (EC 3.5.4.16), encoded by Parvibacter_caecicola_NM48_B13__.RAST.CDS.1650.
- Formamidopyrimidine nucleoside triphosphate + H2O => 2,5-Diaminopyrimidine nucleoside triphosphate + Formate + H+ in the cytoplasm. Formamidopyrimidine Nucleoside Triphosphate 7, 8-8, 9-Dihydrolase (EC 3.5.4.16), encoded by Parvibacter_caecicola_NM48_B13__.RAST.CDS.1650.
- 2,5-Diaminopyrimidine nucleoside triphosphate => 2,5-Diamino-6-(5-triphosphoryl-3,4-trihydroxy-2-oxopentyl)- amino-4-oxopyrimidine in the cytoplasm. GTP 7, 8-8, 9-Dihydrolase (EC 3.5.4.16), encoded by Parvibacter_caecicola_NM48_B13__.RAST.CDS.1650.
- ATP + Formate + 5,6,7,8-Tetrahydrofolate => 10-Formyltetrahydrofolate + ADP + phosphate in the cytoplasm. Formate-Tetrahydrofolate Ligase (EC 6.3.2.17), encoded by Parvibacter_caecicola_NM48_B13__.RAST.CDS.1246.
- 7,8-dihydroneopterin 3-triphosphate(4-) + H2O => 2,5-Diamino-6-(5-triphosphoryl-3,4-trihydroxy-2-oxopentyl)- amino-4-oxopyrimidine in the cytoplasm. 2-Amino-4-Hydroxy-6- (Erythro-1, 2, 3-Trihydroxypropyl) Dihydropteridine Triphosphate 7, 8-8, 9-Dihydrolase (EC 3.5.4.16), encoded by Parvibacter_caecicola_NM48_B13__.RAST.CDS.1650.